GMP biosynthesis in Kribbella jejuensis

Class: Purine metabolism. Proteins placed by automatic annotation (unreviewed entries).

Sub-pathway: GMP from XMP (L-Gln route)
Step 1 of 1: GMP synthase (glutamine-hydrolyzing) (EC 6.3.5.2). Genes: guaA (FB475_1993, A0A542ERL8)
  XMP + L-glutamine + ATP + H2O = GMP + L-glutamate + AMP + diphosphate + 2 H(+) [RHEA:11680]
